A KEGG organism pathway
Organism: Acinetobacter vivianii (Prokaryotes > Bacteria > other Gammaproteobacteria > Acinetobacter)
Genes are placed on KEGG's reference pathway by orthology. The organism may not use every step.

Reactions
UDP-alpha-D-galactose <=> UDP-glucose. UDP-glucose <=> UDP-alpha-D-galactose (R00291, EC 5.1.3.2). Catalysed by UDP-glucose 4-epimerase: LF296_08065, galE (LF296_17985).
D-Glucose 1-phosphate <=> UDP-glucose. UTP + D-Glucose 1-phosphate <=> Diphosphate + UDP-glucose (R00289, EC 2.7.7.9). Catalysed by UTP--glucose-1-phosphate uridylyltransferase: galU (LF296_18000).
D-Glucose 1-phosphate <=> alpha-D-Glucose 6-phosphate (R00959, EC 5.4.2.2). Catalysed by phosphomannomutase / phosphoglucomutase: LF296_04775.

The pathway described above: Galactose metabolism - Acinetobacter vivianii
KEGG pathway aviv00052
Class: Metabolism > Carbohydrate metabolism
